Organism: Populus trichocarpa
Source: PlantGSEA

Genes (6):
Potri.003G032400 Potri.010G027100 Potri.001G191900 Potri.006G098200 Potri.016G113500 Potri.001G189900

Gene list: KEGG_HISTIDINE-CONTAINING_PHOSPHOTRANSFER_PEOTEIN
histidine-containing phosphotransfer peotein
